Organism: Sphingobacterium deserti. Proteins placed by automatic annotation (unreviewed entries).

Member: tRNA-guanosine(34) preQ1 transglycosylase (EC 2.4.2.29). Genes: tgt (DI53_0927, A0A0B8T2Q0)
  7-aminomethyl-7-carbaguanine + guanosine(34) in tRNA = 7-aminomethyl-7-carbaguanosine(34) in tRNA + guanine [RHEA:24104]
Member: S-adenosylmethionine:tRNA ribosyltransferase-isomerase (EC 2.4.99.17). Genes: queA (DI53_0278, A0A0B8T5W4)
  7-aminomethyl-7-carbaguanosine(34) in tRNA + S-adenosyl-L-methionine = epoxyqueuosine(34) in tRNA + adenine + L-methionine + 2 H(+) [RHEA:32155]
Member: epoxyqueuosine reductase (EC 1.17.99.6). Genes: queH (DI53_0835, A0A0B8T2F2)
  epoxyqueuosine(34) in tRNA + AH2 = queuosine(34) in tRNA + A + H2O [RHEA:32159]

Pathway: tRNA-queuosine biosynthesis (trna modification) in Sphingobacterium deserti.
